Butanoate metabolism in Burkholderia dolosa

Class: Lipid metabolism. Proteins placed by automatic annotation (unreviewed entries).

Member: hydroxybutyrate-dimer hydrolase (EC 3.1.1.22). Genes: I6K02_10155 (A0A892I3B8)
  (3R)-hydroxybutanoate dimer + H2O = 2 (R)-3-hydroxybutanoate + H(+) [RHEA:10172]
